Organism: Mus musculus (translated from human by orthology)
Evidence: text mining, prediction, high-throughput screens or automatic expansion of pathway diagrams; not curated as such by hand

Text-mined or predicted regulation:
Mapk8 acts on [this gene product] [NetworKIN; PMID 17570479]
Transcription factors without a cited paper, each regulates transcription of [this gene product]: Ctcf, Egr1, Ets1, Foxa1, Foxp1, Gata3, Mitf, Tfap2c, Znf263 [PAZAR, DoRothEA confidence D]; Mnt [ARACNe-GTEx, ReMap, DoRothEA confidence C]; Myc [RegNetwork, TRED, DoRothEA confidence D]; Mynn, Usf2 [ReMap, DoRothEA confidence D]; Six5 [ENCODE-proximal, ReMap, DoRothEA confidence D]; Stat1 [HOCOMOCO, PAZAR, DoRothEA confidence C]; Thap1 [JASPAR, ReMap, DoRothEA confidence C]; Thap11 [HOCOMOCO, ReMap, DoRothEA confidence C]
Phosphorylation at Ser1260 by Mapk8 [KEA; PMID 17570479]

Target: Sympk
Identifier: Q80X82
Protein name: Symplekin